Sulfate assimilation in Olpidium bornovanus

Class: Sulfur metabolism. Proteins placed by automatic annotation (unreviewed entries).

Other members. Genes: BJ554DRAFT_8212 (A0A8H7ZUP7)
